Organism: Zea mays P39
Source: MaizeGDB_E2P2_P39 E2P2 pathway table (computationally predicted pathway/genome database)

Reactions in order:
1. chorismate => isochorismate (EC 5.4.4.2)
   enzyme: isochorismate synthase, encoded by Zm00040ab331110
2. isochorismate => salicylate + pyruvate (EC 4.2.99.21)
   no enzyme is linked to this step in the database

Genes (1): Zm00040ab331110

Pathway name: salicylate biosynthesis I

Identifier: PWY-6406
Synonyms: salicylic acid biosynthesis
Pathway class: Salicylate Biosynthesis
Linked pathways: salicylate -> volatile benzenoid biosynthesis I (ester formation)
Evidence in the reference record: experimental
References: PMID 18451262, 11734859

Summary (from the reference record of this pathway):
Salicylate is an aromatic compound that is is common throughout the plant kingdom and is also found in some bacteria. Several bacterial genera utilize salicylate as a building block for low-molecular-weight organic Fe3+ chelators (siderophores), such as yersiniabactin in Yersinia pestis and Yersinia enterocolitica, pyochelin in Pseudomonas aeruginosa, and mycobactin in Mycobacterium tuberculosis. In bacteria salicylate is derived from chorismate in two steps, via isochorismate, as described in this pathway. Salicylate is also important in plants, where it induces flowering and is involved in resistance against pathogen infection through the systematic acquired resistance mechanism [PMID 15283665, 12873532]. While plants can make salicylate in more than one pathway (see salicylate biosynthesis II), genetic studies in Arabidopsis have shown that the bulk of salicylate is produced from chorismate [PMID 11734859]. In poplar, in contrast, it appears that the majority of salicylate is produced from the phenylpropanoid pathway [PMID 19996170, 16945088] (see salicylate biosynthesis II), however, an ICS enzyme from poplar is capable of increased SA production in Arabidopsis mutants that have reduced SA biosynthesis [PMID 19996170].
